Folate biosynthesis in Candidatus Methanomethylophilus alvus Mx-05

Genome GCF_003711245.1 (Thermoplasmatota); 3 of 9 orthologous groups present.

- FolE2, GTP cyclohydrolase II (COG1469; EC 3.5.4.16): BKD89_RS06950 (WP_015505303.1, 301 aa)
- FolP, Dihydropteroate synthase (COG0294; EC 2.5.1.15): BKD89_RS07230 (WP_015505357.1, 265 aa)
- FolC, Folylpolyglutamate synthase/Dihydrofolate synthase (COG0285; EC 6.3.2.12;EC 6.3.2.17): BKD89_RS05650 (WP_015505032.1, 426 aa)
Not found in this genome: FolE (COG0302), NIF3 (COG0327), PhoA (COG1785), FolB (COG1539), FolK (COG0801), FolA (COG0262)
